L-lysine degradation via saccharopine pathway in Inhella crocodyli

Class: Amino-acid degradation. Proteins placed by automatic annotation (unreviewed entries).

Sub-pathway: glutaryl-CoA from L-lysine
Step 6 of 6: dihydrolipoyllysine-residue succinyltransferase (EC 2.3.1.61). Genes: odhB (EOD73_15175, A0A437LBY1)
  N(6)-[(R)-dihydrolipoyl]-L-lysyl-[protein] + succinyl-CoA = N(6)-[(R)-S(8)-succinyldihydrolipoyl]-L-lysyl-[protein] + CoA [RHEA:15213]
